# Terpenoid backbone biosynthesis - Halorubrum lacusprofundi
KEGG pathway hla00900
Organism: Halorubrum lacusprofundi (Prokaryotes > Archaea > Methanobacteriota > Halorubrum)
Genes are placed on KEGG's reference pathway by orthology. The organism may not use every step.
Class: Metabolism > Metabolism of terpenoids and polyketides

Terpenoids, also known as isoprenoids, are a large class of natural products consisting of isoprene (C5) units. There are two biosynthetic pathways, the mevalonate pathway and the non-mevalonate pathway or the MEP/DOXP pathway, for the terpenoid building blocks: isopentenyl diphosphate (IPP) and dimethylallyl diphosphate (DMAPP). The action of prenyltransferases then generates higher-order building blocks: geranyl diphosphate (GPP), farsenyl diphosphate (FPP), and geranylgeranyl diphosphate (GGPP), which are the precursors of monoterpenoids (C10), sesquiterpenoids (C15), and diterpenoids (C20), respectively. Condensation of these building blocks gives rise to the precursors of sterols (C30) and carotenoids (C40). The MEP/DOXP pathway is absent in higher animals and fungi, but in green plants the MEP/DOXP and mevalonate pathways co-exist in separate cellular compartments. The MEP/DOXP pathway, operating in the plastids, is responsible for the formation of essential oil monoterpenes and linalyl acetate, some sesquiterpenes, diterpenes, and carotenoids and phytol. The mevalonate pathway, operating in the cytosol, gives rise to triterpenes, sterols, and most sesquiterpenes.

## C5 isoprenoid biosynthesis, mevalonate pathway, archaea (module M00849, complete in this genome)
Step 1: Acetyl-CoA <=> Acetoacetyl-CoA. 2 Acetyl-CoA <=> CoA + Acetoacetyl-CoA (R00238, EC 2.3.1.9). Catalysed by acetyl-CoA C-acetyltransferase: Hlac_1006, Hlac_3523, Hlac_0628.
Step 2: Acetoacetyl-CoA + Acetyl-CoA => (S)-3-Hydroxy-3-methylglutaryl-CoA. (S)-3-Hydroxy-3-methylglutaryl-CoA + CoA <=> Acetyl-CoA + H2O + Acetoacetyl-CoA (R01978, EC 2.3.3.10). Catalysed by hydroxymethylglutaryl-CoA synthase: Hlac_2313.
Step 3: (S)-3-Hydroxy-3-methylglutaryl-CoA => (R)-Mevalonate. (R)-Mevalonate + CoA + 2 NADP+ <=> (S)-3-Hydroxy-3-methylglutaryl-CoA + 2 NADPH + 2 H+ (R02082, EC 1.1.1.34). Catalysed by hydroxymethylglutaryl-CoA reductase (NADPH): Hlac_2019.
Step 4: (R)-Mevalonate => (R)-5-Phosphomevalonate. ATP + (R)-Mevalonate <=> ADP + (R)-5-Phosphomevalonate (R02245, EC 2.7.1.36). Catalysed by mevalonate kinase: Hlac_1829.
Step 5: (R)-5-Phosphomevalonate => trans-Anhydromevalonate 5-phosphate. Reaction R12894. No gene is listed for this step.
Step 6: trans-Anhydromevalonate 5-phosphate => Isopentenyl phosphate. Reaction R12895. No gene is listed for this step.
Alternative to steps 5-6: (R)-5-Phosphomevalonate => Isopentenyl phosphate. (R)-5-Phosphomevalonate + ATP <=> Isopentenyl phosphate + ADP + Orthophosphate + CO2 (R10561, EC 4.1.1.99). Catalysed by phosphomevalonate decarboxylase: Hlac_1434.
Step 7: From the product of step 3: (R)-Mevalonate => (R)-Mevalonate 3-phosphate. Reaction R10779. No gene is listed for this step.
Step 8: (R)-Mevalonate 3-phosphate => (R)-Mevalonate 3,5-bisphosphate. Reaction R10780. No gene is listed for this step.
Step 9: (R)-Mevalonate 3,5-bisphosphate => Isopentenyl phosphate. Reaction R10781. No gene is listed for this step.
Step 10: Isopentenyl phosphate => Isopentenyl diphosphate. ATP + Isopentenyl phosphate <=> ADP + Isopentenyl diphosphate (R10093, EC 2.7.4.26). Catalysed by isopentenyl phosphate kinase: Hlac_1830.
Step 11: Isopentenyl diphosphate <=> Dimethylallyl diphosphate (R01123, EC 5.3.3.2). Catalysed by isopentenyl-diphosphate Delta-isomerase: Hlac_1959.

## C10-C20 isoprenoid biosynthesis, bacteria (module M00364, complete in this genome)
Step 1: Dimethylallyl diphosphate + Isopentenyl diphosphate => Geranyl diphosphate. Dimethylallyl diphosphate + Isopentenyl diphosphate <=> Diphosphate + Geranyl diphosphate (R01658, EC 2.5.1.1). Catalysed by geranylgeranyl diphosphate synthase, type I: Hlac_2048, Hlac_0241.
Step 2: Geranyl diphosphate + Isopentenyl diphosphate => trans,trans-Farnesyl diphosphate. Geranyl diphosphate + Isopentenyl diphosphate <=> Diphosphate + trans,trans-Farnesyl diphosphate (R02003, EC 2.5.1.10). Catalysed by geranylgeranyl diphosphate synthase, type I: Hlac_2048, Hlac_0241.
Step 3: trans,trans-Farnesyl diphosphate + Isopentenyl diphosphate => Geranylgeranyl diphosphate. trans,trans-Farnesyl diphosphate + Isopentenyl diphosphate <=> Diphosphate + Geranylgeranyl diphosphate (R02061, EC 2.5.1.29). Catalysed by geranylgeranyl diphosphate synthase, type I: Hlac_2048, Hlac_0241.

## Further reactions
trans,trans-Farnesyl diphosphate => di-trans,poly-cis-Undecaprenyl diphosphate. trans,trans-Farnesyl diphosphate + 8 Isopentenyl diphosphate <=> di-trans,poly-cis-Undecaprenyl diphosphate + 8 Diphosphate (R06447, EC 2.5.1.31). Catalysed by undecaprenyl diphosphate synthase: Hlac_1652.
Geranylgeranyl diphosphate => tritrans,heptacis-Undecaprenyl diphosphate. Geranylgeranyl diphosphate + 7 Isopentenyl diphosphate <=> 7 Diphosphate + tritrans,heptacis-Undecaprenyl diphosphate (R09730, EC 2.5.1.89). Catalysed by tritrans,polycis-undecaprenyl-diphosphate synthase [geranylgeranyl-diphosphate specific]: Hlac_2063.

## Compounds on the reference map, across all species
Pyruvate; Acetyl-CoA; D-Glyceraldehyde 3-phosphate; Isopentenyl diphosphate; Dimethylallyl diphosphate; Acetoacetyl-CoA; Geranyl diphosphate; Geranylgeranyl diphosphate; (S)-3-Hydroxy-3-methylglutaryl-CoA; (R)-Mevalonate; trans,trans-Farnesyl diphosphate; (R)-5-Phosphomevalonate; (2E,6E)-Farnesol; (R)-5-Diphosphomevalonate; all-trans-Hexaprenyl diphosphate; cis-1,4-Polyisoprene; 2-trans,6-trans-Farnesal; all-trans-Nonaprenyl diphosphate; all-trans-Octaprenyl diphosphate; all-trans-Heptaprenyl diphosphate; Protein C-terminal S-farnesyl-L-cysteine; di-trans,poly-cis-Undecaprenyl diphosphate; Protein C-terminal S-farnesyl-L-cysteine methyl ester; Phytyl diphosphate; ditrans,polycis-Polyprenyl diphosphate; Polyprenol; 2-C-Methyl-D-erythritol 4-phosphate; 4-(Cytidine 5'-diphospho)-2-C-methyl-D-erythritol; 2-Phospho-4-(cytidine 5'-diphospho)-2-C-methyl-D-erythritol; 1-Deoxy-D-xylulose 5-phosphate; 2-C-Methyl-D-erythritol 2,4-cyclodiphosphate; 1-Hydroxy-2-methyl-2-butenyl 4-diphosphate; Isoprene; 2-cis,6-trans-Farnesyl diphosphate; all-trans-Decaprenyl diphosphate; trans,octacis-Decaprenyl diphosphate; Farnesylcysteine; 2-cis,6-cis-Farnesyl diphosphate; tritrans,heptacis-Undecaprenyl diphosphate; trans,polycis-Polyprenyl diphosphate; S-Farnesyl protein; trans,trans-Farnesyl phosphate; Isopentenyl phosphate; (R)-Mevalonate 3-phosphate; (R)-Mevalonate 3,5-bisphosphate; trans-Anhydromevalonate 5-phosphate

## Modules complete in this genome
C10-C20 isoprenoid biosynthesis, bacteria (M00364)
C10-C20 isoprenoid biosynthesis, archaea (M00365)
C5 isoprenoid biosynthesis, mevalonate pathway, archaea (M00849)

## Related pathways
Glycolysis / Gluconeogenesis; Steroid biosynthesis; Ubiquinone and other terpenoid-quinone biosynthesis; Cysteine and methionine metabolism; Carotenoid biosynthesis; Sesquiterpenoid and triterpenoid biosynthesis
